Organism: Salvia miltiorrhiza Bunge
Source: RedsageCyc enzyme list, placed on PMN pathways by enzyme name (computationally predicted pathway/genome database)

Reaction steps:
1. ethanol + NAD+ <=> acetaldehyde + NADH + H+ (EC 1.1.1.1)
   enzyme: alcohol dehydrogenase, encoded by SMIL_00007722, SMIL_00015145, SMIL_00019821, SMIL_00021467, SMIL_00014256, SMIL_00024318, SMIL_00000649, SMIL_00009750, SMIL_00005927, SMIL_00004046, SMIL_00005858
2. acetaldehyde + H2O + NAD+ => acetate + NADH + 2 H+ (EC 1.2.1.3)
   no enzyme is linked to this step in the database
3. coenzyme A + acetate + ATP <=> acetyl-CoA + diphosphate + AMP (EC 6.2.1.1)
   enzyme: acetyl-CoA synthetase (AMP-forming), encoded by SMIL_00005734, SMIL_00013830, SMIL_00027859, SMIL_00008362, SMIL_00002535, SMIL_00017789

Genes (17): SMIL_00007722, SMIL_00015145, SMIL_00019821, SMIL_00021467, SMIL_00014256, SMIL_00024318, SMIL_00000649, SMIL_00009750, SMIL_00005927, SMIL_00004046, SMIL_00005858, SMIL_00005734, SMIL_00013830, SMIL_00027859, SMIL_00008362, SMIL_00002535, SMIL_00017789

Pathway name: ethanol degradation II

Identifier: PWY66-21
Pathway class: Ethanol Degradation
Evidence in the reference record: computational

Summary (from the reference record of this pathway):
Trees, unlike herbaceous and lower plants, seem to have constitutively high levels of alcohol dehydrogenase activity in their leaves. Ethanol, the substrate for this enzyme, has been detected in the xylem sap of poplar [PMID 16666209], and ethanol levels in the transpiration stream may rise after fermentation occurs in flooded roots. Trees may use alcohol dehydrogenase-dependent oxidative ethanol degradation to recover the carbon and energy that are invested in ethanol production [PMID 12231807]. There is good evidence for the existence of this pathway in poplar. First of all, when radiolabeled ethanol is applied to exised leaves, labeled acetate is produced [PMID 12231807]. This could be achieved using alcohol dehydrogenase (depicted in this pathway) or catalase as shown in ethanol degradation IV. Alcohol dehydrogenase activity can be detected in poplar leaves, stems, and roots [PMID 16665586, 16666209], indicating that this version of the pathway is likely to exist. In humans, this ethanol degradation pathway begins with conversion of ethanol to acetaldehyde by cytosolic alcohol dehydrogenase. The resulting acetaldehyde passes into the mitochondrial compartment where it is converted to acetate (by mitochondrial aldehyde dehydrogenase).. Plants have both cytosolic and mitochondrial aldehyde dehydrogenases [PMID 16656475] and it is not clear what subcellular movements of intermediate compounds occur in poplar. Experimental support for the last step in this pathway has also been obtained. Labeled TCA cycle intermediates can be identified during ethanol feeding experiments, which is consistent with the labeled acetate being converted to acetyl-CoA and then fed into primary metabolism [PMID 12231807]. Four distinct human ethanol degradation pathways have been described - three oxidative pathways and one nonoxidative pathway (see MetaCyc). The exact set of ethanol degradation mechanisms present in poplar trees have not yet been determined.
